# Rasgef1a
Organism: Mus musculus (translated from human by orthology)
Identifier: A0A0N4SVR5

Regulation collected from pathway and interaction resources:
1. Plppr1 (Phospholipid phosphatase-related protein type 1) activates Rasgef1a [SIGNOR; PMID 27058420]